Organism: Sulfurimicrobium lacus. Proteins placed by automatic annotation (unreviewed entries).

Member: glycerol-3-phosphate dehydrogenase [NAD(P)(+)] (EC 1.1.1.94); glycerol-3-phosphate dehydrogenase (NAD(+)) (EC 1.1.1.8). Genes: gpsA (SKTS_02750, A0A6F8V9E3)
  sn-glycerol 3-phosphate + NAD(+) = dihydroxyacetone phosphate + NADH + H(+) [RHEA:11092]
  sn-glycerol 3-phosphate + NADP(+) = dihydroxyacetone phosphate + NADPH + H(+) [RHEA:11096]

Pathway: glycerophospholipid metabolism (membrane lipid metabolism) in Sulfurimicrobium lacus.
